Hexose metabolism in Sphingomonas gilva

Class: Carbohydrate metabolism. Proteins placed by automatic annotation (unreviewed entries).

Member: aldose 1-epimerase (EC 5.1.3.3). Genes: D1610_01840 (A0A396RST4), D1610_00635 (A0A396RY37), D1610_00725 (A0A396S5N9)
  alpha-D-glucose = beta-D-glucose [RHEA:10264]
